Pathway: Inositol phosphate metabolism - Maribacter sp. HTCC2170
KEGG pathway fbc00562
Organism: Maribacter sp. HTCC2170 (Prokaryotes > Bacteria > Bacteroidota > Maribacter)
The steps and any description are KEGG's general ones. This genome's genes are matched to them by orthology.
Class: Metabolism > Carbohydrate metabolism

## Reactions
* Glycerone phosphate => D-Glyceraldehyde 3-phosphate. D-Glyceraldehyde 3-phosphate <=> Glycerone phosphate (R01015, EC 5.3.1.1). Catalysed by triosephosphate isomerase (TIM): FB2170_01632.
* myo-Inositol => D-Glucuronate. myo-Inositol + Oxygen <=> D-Glucuronate + H2O (R01184, EC 1.13.99.1). Catalysed by inositol oxygenase: FB2170_16021.
